Protein modification > cysteine disulfide formation > apoplast
Aegilops tauschii, MapMan bin assignment (PLAZA 5.0)

Identifier: 18.12.4
Parent bin: Protein modification > cysteine disulfide formation
Child terms with annotated genes: Protein modification > cysteine disulfide formation > apoplast > atypical quiescin sulfhydryl oxidase (QSOX) (1)

Protein modification > cysteine disulfide formation > apoplast > atypical quiescin sulfhydryl oxidase (QSOX) (1):
- AET1Gv20907600
